ALDH9A1
Organism: Homo sapiens
Evidence: text mining, prediction, high-throughput screens or automatic expansion of pathway diagrams; not curated as such by hand
Identifier: P49189
Protein name: 4-trimethylaminobutyraldehyde dehydrogenase

Text-mined or predicted regulation:
1. Transcription factors without a cited paper, each regulates transcription of ALDH9A1: CTCF [ARACNe-GTEx, PAZAR, DoRothEA confidence D]; EGR1, ETS1, GATA2, MITF, TFAP2C [PAZAR, DoRothEA confidence D]; SNAPC4 [ReMap, DoRothEA confidence D]